Organism: Davidia involucrata
Source: MapMan bin assignment (PLAZA 5.0)

Genes assigned to this bin (3):
- Dinv05513
- Dinv17884
- Dinv19792

MapMan bin: Cell wall organisation > pectin > rhamnogalacturonan I > biosynthesis > beta-1,4-galactosyltransferase
Identifier: 21.3.2.1.3
Parent bin: Cell wall organisation > pectin > rhamnogalacturonan I > biosynthesis
